A KEGG organism pathway
Organism: Aspergillus puulaauensis (Eukaryotes > Fungi > Ascomycetes > Eurotiomycetes)
The steps and any description are KEGG's general ones. This genome's genes are matched to them by orthology.

## Genes
APUU_10425A: uncharacterized protein [K01164; EC 3.1.26.5]
APUU_r60004S: 18S ribosomal RNA [K01979]
APUU_r60007S: 18S ribosomal RNA [K01979]
CKA1 (APUU_21733S): casein kinase II subunit alpha [K03097; EC 2.7.11.1]
CKB2 (APUU_50458S): casein kinase II subunit beta [K03115]
TIF6 (APUU_70398S): translation initiation factor 6 [K03264]
APUU_20843S: uncharacterized protein [K03537; EC 3.1.26.5]
APUU_11954A: uncharacterized protein [K03538; EC 3.1.26.5]
APUU_21732A: uncharacterized protein [K03539; EC 3.1.26.5]
APUU_60544S: uncharacterized protein [K03685; EC 3.1.26.3]
NOG1 (APUU_10876A): nucleolar GTP-binding protein [K06943]
RIO1 (APUU_51333A): protein kinase rio1 [K07178; EC 2.7.11.1]
APUU_12031S: uncharacterized protein [K07179; EC 2.7.11.1]
NMD3 (APUU_21405A): 60S ribosomal export protein NMD3 [K07562]
GSP1 (APUU_40813S): GTP-binding nuclear protein Ran [K07936]
GAR1_2 (APUU_41038A): H/ACA ribonucleoprotein complex subunit 1 [K11128]
NHP2 (APUU_11327S): H/ACA ribonucleoprotein complex subunit 2 [K11129]
NOP10 (APUU_60593S): H/ACA ribonucleoprotein complex subunit 3 [K11130]
CBF5 (APUU_70430A): H/ACA ribonucleoprotein complex subunit 4 [K11131; EC 5.4.99.-]
NOB1 (APUU_60594A): RNA-binding protein NOB1 [K11883]
RAT1 (APUU_11305A): 5'-3' exoribonuclease 2 [K12619; EC 3.1.13.-]
SNU13 (APUU_50391S): U4/U6 small nuclear ribonucleoprotein SNU13 [K12845]
MEX67 (APUU_71051S): nuclear RNA export factor [K14284]
CRM1 (APUU_50297S): exportin-1 [K14290]
KRE33 (APUU_11880A): N-acetyltransferase 10 [K14521; EC 2.3.1.-]
APUU_70899S: uncharacterized protein [K14526; EC 3.1.26.5]
APUU_20569A: uncharacterized protein [K14528; EC 3.1.26.5]
APUU_60219A: uncharacterized protein [K14530; EC 3.1.26.5]
RIA1 (APUU_12225S): ribosome assembly protein 1 [K14536; EC 3.6.5.-]
NOG2 (APUU_21456S): nuclear GTP-binding protein [K14537]
APUU_20582S: uncharacterized protein [K14539; EC 3.6.1.-]
APUU_31497A: uncharacterized protein [K14544]
UTP5 (APUU_21073S): U3 small nucleolar RNA-associated protein 5 [K14546]
UTP4 (APUU_40604S): U3 small nucleolar RNA-associated protein 4 [K14548]
UTP10 (APUU_40804A): U3 small nucleolar RNA-associated protein 10 [K14550]
UTP13 (APUU_70650S): U3 small nucleolar RNA-associated protein 13 [K14555]
UTP6 (APUU_30809S): U3 small nucleolar RNA-associated protein 6 [K14557]
MPP10 (APUU_70461S): U3 small nucleolar RNA-associated protein MPP10 [K14559]
IMP3 (APUU_51104S): U3 small nucleolar ribonucleoprotein protein IMP3 [K14560]
IMP4 (APUU_11380A): U3 small nucleolar ribonucleoprotein protein IMP4 [K14561]
NOP1 (APUU_11239S): rRNA 2'-O-methyltransferase fibrillarin [K14563; EC 2.1.1.-]
NOP56 (APUU_30458S): nucleolar protein 56 [K14564]
NOP58 (APUU_30342A): nucleolar protein 58 [K14565]
EMG1 (APUU_31183A): 18S rRNA pseudouridine methyltransferase [K14568; EC 2.1.1.260]
BMS1 (APUU_51299A): ribosome biogenesis protein BMS1 [K14569]
APUU_80387S: uncharacterized protein [K14570; EC 3.1.-.-]
NOP4 (APUU_70501A): nucleolar protein 4 [K14573]
AFG2 (APUU_80633S): ATPase family gene 2 protein homolog A [K14575]
HRR25 (APUU_70768A): serine\/threonine protein kinase [K14758; EC 2.7.11.1]
FAP7 (APUU_70442S): factor activating pos9 [K18532; EC 2.7.4.3]

This pathway is Ribosome biogenesis in eukaryotes - Aspergillus puulaauensis.
KEGG pathway apuu03008
Class: Genetic Information Processing > Translation

Ribosomes are the cellular factories responsible for making proteins. In eukaryotes, ribosome biogenesis involves the production and correct assembly of four rRNAs and about 80 ribosomal proteins. It requires hundreds of factors not present in the mature particle. In the absence of these proteins, ribosome biogenesis is stalled and cell growth is terminated even under optimal growth conditions. The primary pre-rRNA transcript is assembled into the 90S pre-ribosome, which contains both 40S and 60S assembly factors. Within this complex, the pre-rRNA is cleaved. pre-60S ribosomes are subjected to several sequential processing steps in the nucleoplasm involving numerous assembly intermediates before it is exported to the cytoplasm and matured into the 60S ribosomal subunit. The pre-40S ribosome is matured to the small ribosomal subunit in the cytoplasm by cleavage.
